Valine, leucine and isoleucine biosynthesis in Clavibacter sepedonicus
Subsystem of KBase model GCF_000069225.1, a genome-scale metabolic model of Clavibacter sepedonicus. It holds 8 reactions and 6 genes.
The model file names no subsystems; reactions are grouped by the subsystem or pathway that their identifiers have in BiGG, VMH, KEGG or MetaCyc, so a group may be only a fragment of its pathway.

1. acetyl-CoA:3-methyl-2-oxobutanoate C-acetyltransferase (thioester-hydrolysing, carboxymethyl-forming), EC 2.3.3.13, 4.1.3.12
   H2O + Acetyl-CoA + 3-Methyl-2-oxobutanoate → CoA + H+ + 2-Isopropylmalate  (cytosol)
   Genes: leuA [CMS_RS08540]

2. 2-Isopropylmalate hydro-lyase, EC 4.2.1.33
   2-Isopropylmalate ⇌ H2O + 2-Isopropylmaleate  (cytosol)
   Genes: leuD [CMS_RS10145] or leuC [CMS_RS10150] or (leuD [CMS_RS10145] and leuC [CMS_RS10150])

3. 3-Isopropylmalate hydro-lyase, EC 4.2.1.33
   3-Isopropylmalate ⇌ H2O + 2-Isopropylmaleate  (cytosol)
   Genes: leuD [CMS_RS10145] or leuC [CMS_RS10150] or (leuD [CMS_RS10145] and leuC [CMS_RS10150])

4. (S)-2-Aceto-2-hydroxybutanoate:NADP+ oxidoreductase (isomerizing), EC 1.1.1.86, 5.4.99.3
   2-Aceto-2-hydroxybutanoate ⇌ (R)-3-Hydroxy-3-methyl-2-oxopentanoate  (cytosol)
   Genes: ilvC [CMS_RS07005]

5. (R)-2,3-Dihydroxy-3-methylpentanoate:NADP+ oxidoreductase (isomerizing), EC 1.1.1.86
   NADP + 2,3-Dihydroxy-3-methylvalerate ⇌ NADPH + H+ + (R)-3-Hydroxy-3-methyl-2-oxopentanoate  (cytosol)
   Genes: ilvC [CMS_RS07005]

6. 3-Isopropylmalate:NAD+ oxidoreductase, EC 1.1.1.85
   NAD + 3-Isopropylmalate ⇌ NADH + H+ + 2-isopropyl-3-oxosuccinate  (cytosol)
   Genes: CMS_RS07045

7. (R)-2,3-Dihydroxy-3-methylpentanoate hydro-lyase, EC 4.2.1.9
   2,3-Dihydroxy-3-methylvalerate → H2O + 3MOP  (cytosol)
   Genes: ilvD [CMS_RS06990]

8. (R)-2,3-Dihydroxy-3-methylbutanoate:NADP+ oxidoreductase (isomerizing), EC 1.1.1.86
   NADP + 2,3-Dihydroxy-isovalerate ⇌ NADPH + H+ + 2-Oxo-3-hydroxyisovalerate  (cytosol)
   Genes: ilvC [CMS_RS07005]

Genes: leuA, ilvC, leuD, leuC, CMS_RS07045, ilvD